One subsystem of EMBL GEMs Sphingobium ummariense RL 3, a genome-scale metabolic model of Sphingobium ummariense RL 3: 10 reactions and 10 genes.
The model file names no subsystems; reactions are grouped by the subsystem or pathway that their identifiers have in BiGG, VMH, KEGG or MetaCyc, so a group may be only a fragment of its pathway.

1. Oxoglutarate dehydrogenase (dihydrolipoamide S-succinyltransferase), EC 2.3.1.61
   Coenzyme A + S Succinyldihydrolipoamide → Succinyl-CoA + Dihydrolipoamide  (cytosol)
   Genes: WP_021317736.1

2. Succinyl-CoA synthetase (ADP-forming), EC 6.2.1.5
   ATP + Coenzyme A + Succinate ⇌ ADP + Phosphate + Succinyl-CoA  (cytosol)
   Genes: WP_021316302.1 and WP_021317734.1

3. Fumarase, EC 4.2.1.2
   Fumarate + H2O ⇌ L-Malate  (cytosol)
   Genes: WP_021317293.1 or WP_021317453.1

4. Malate dehydrogenase, EC 1.1.1.37
   L-Malate + Nicotinamide adenine dinucleotide ⇌ H+ + Nicotinamide adenine dinucleotide - reduced + Oxaloacetate  (cytosol)
   Genes: WP_021317732.1

5. Citrate synthase, EC 2.3.3.3
   Acetyl-CoA + H2O + Oxaloacetate → Citrate + Coenzyme A + H+  (cytosol)
   Genes: WP_021316154.1

6. Aconitase, EC 4.2.1.3
   Citrate ⇌ Isocitrate  (cytosol)
   Genes: WP_021317096.1

7. Aconitase (half-reaction B, Isocitrate hydro-lyase), EC 4.2.1.3
   Cis-Aconitate + H2O ⇌ Isocitrate  (cytosol)
   Genes: WP_021317096.1

8. Isocitrate dehydrogenase (NADP), EC 1.1.1.42
   Isocitrate + Nicotinamide adenine dinucleotide phosphate ⇌ 2-Oxoglutarate + CO2 + Nicotinamide adenine dinucleotide phosphate - reduced  (cytosol)
   Genes: WP_021318095.1

9. Aconitase (half-reaction A, Citrate hydro-lyase), EC 4.2.1.3
   Citrate ⇌ Cis-Aconitate + H2O  (cytosol)
   Genes: WP_021317096.1

10. Citrate lyase, EC 4.1.3.6
   Citrate → Acetate + Oxaloacetate  (cytosol)
   Genes: WP_021316483.1

Genes: WP_021317096.1, WP_021317736.1, WP_021316483.1, WP_021316154.1, WP_021317293.1, WP_021317453.1, WP_021318095.1, WP_021317732.1, WP_021316302.1, WP_021317734.1

Subsystem: Citric Acid Cycle